MapMan bin: Lipid metabolism > glycerolipid biosynthesis > phosphatidylethanolamine > mitochondrial phosphatidylserine decarboxylation pathway > membrane juxtaposition-dependent route > MICOS complex
Species: Marchantia polymorpha
Database: MapMan bin assignment (PLAZA 5.0)
Identifier: 5.2.4.3.2.1
Parent bin: Lipid metabolism > glycerolipid biosynthesis > phosphatidylethanolamine > mitochondrial phosphatidylserine decarboxylation pathway > membrane juxtaposition-dependent route
Child terms with annotated genes: Lipid metabolism > glycerolipid biosynthesis > phosphatidylethanolamine > mitochondrial phosphatidylserine decarboxylation pathway > membrane juxtaposition-dependent route > MICOS complex > component Mic60 (1); Lipid metabolism > glycerolipid biosynthesis > phosphatidylethanolamine > mitochondrial phosphatidylserine decarboxylation pathway > membrane juxtaposition-dependent route > MICOS complex > component Mic10 (1); Lipid metabolism > glycerolipid biosynthesis > phosphatidylethanolamine > mitochondrial phosphatidylserine decarboxylation pathway > membrane juxtaposition-dependent route > MICOS complex > component DGS1 (1)

Lipid metabolism > glycerolipid biosynthesis > phosphatidylethanolamine > mitochondrial phosphatidylserine decarboxylation pathway > membrane juxtaposition-dependent route > MICOS complex > component Mic60 (1):
- Mapoly0001s0396

Lipid metabolism > glycerolipid biosynthesis > phosphatidylethanolamine > mitochondrial phosphatidylserine decarboxylation pathway > membrane juxtaposition-dependent route > MICOS complex > component Mic10 (1):
- Mapoly0097s0059

Lipid metabolism > glycerolipid biosynthesis > phosphatidylethanolamine > mitochondrial phosphatidylserine decarboxylation pathway > membrane juxtaposition-dependent route > MICOS complex > component DGS1 (1):
- Mapoly0034s0093
